Benzoate degradation in Muribaculaceae bacterium sp7 (metagenomic species pangenome msp_0608)
Subsystem of Gut microbiome atlas model msp_0608, a genome-scale metabolic model of Muribaculaceae bacterium sp7 (metagenomic species pangenome msp_0608). It holds 3 reactions.
The model file names no subsystems; reactions are grouped by the subsystem or pathway that their identifiers have in BiGG, VMH, KEGG or MetaCyc, so a group may be only a fragment of its pathway.

1. 2-hydroxymuconic semi-aldehyde, EC 3.7.1.9
   H2O + 2-Hydroxymuconic semialdehyde → Formate + H+ + Oxopent-4-enoate  (cytosol)

2. 4-Carboxymethylbut-3-en-4-olide enol-lactonohydrolase, EC 3.1.1.24
   H2O + 3-oxoadipate-enol-lactone → H+ + 3-Oxoadipate  (cytosol)

3. 2-Hydroxy-4-oxobutane-1,2,4-tricarboxylate 2,3-hydro-lyase, EC 4.2.1.83
   4-Carboxy-4-hydroxy-2-oxoadipate ⇌ H2O + 4-Oxalomesaconate  (cytosol)